Pathway: Monobactam biosynthesis - Geoglobus ahangari
KEGG pathway gah00261
Organism: Geoglobus ahangari (Prokaryotes > Archaea > Methanobacteriota > Geoglobus)
Projected from a reference pathway through KEGG orthologs, so not all of it need apply to this organism.
Class: Metabolism > Biosynthesis of other secondary metabolites

Reactions
  L-Aspartate => 4-Phospho-L-aspartate. ATP + L-Aspartate <=> ADP + 4-Phospho-L-aspartate (R00480, EC 2.7.2.4). Catalysed by aspartate kinase: GAH_01868.
  Sulfate => Adenylyl sulfate. ATP + Sulfate <=> Diphosphate + Adenylyl sulfate (R00529, EC 2.7.7.4). Catalysed by sulfate adenylyltransferase: GAH_01481, GAH_02067.
  Pyruvate + L-Aspartate 4-semialdehyde => (2S,4S)-4-Hydroxy-2,3,4,5-tetrahydrodipicolinate. L-Aspartate 4-semialdehyde + Pyruvate <=> (2S,4S)-4-Hydroxy-2,3,4,5-tetrahydrodipicolinate + H2O (R10147, EC 4.3.3.7). Catalysed by 4-hydroxy-tetrahydrodipicolinate synthase: GAH_00522.
  (2S,4S)-4-Hydroxy-2,3,4,5-tetrahydrodipicolinate => 2,3,4,5-Tetrahydrodipicolinate. 2,3,4,5-Tetrahydrodipicolinate + NAD+ + H2O <=> (2S,4S)-4-Hydroxy-2,3,4,5-tetrahydrodipicolinate + NADH + H+ (R04198, EC 1.17.1.8). Catalysed by 4-hydroxy-tetrahydrodipicolinate reductase: GAH_00525.
  (2S,4S)-4-Hydroxy-2,3,4,5-tetrahydrodipicolinate => 2,3,4,5-Tetrahydrodipicolinate. 2,3,4,5-Tetrahydrodipicolinate + NADP+ + H2O <=> (2S,4S)-4-Hydroxy-2,3,4,5-tetrahydrodipicolinate + NADPH + H+ (R04199, EC 1.17.1.8). Catalysed by 4-hydroxy-tetrahydrodipicolinate reductase: GAH_00525.

Other genes on the map
  GAH_01573: aspartate-semialdehyde dehydrogenase {non-peptidoglycan organisms} [K00133; EC 1.2.1.11]
